EMBL GEMs Demequina aurantiaca NBRC 106265: Oxidative Phosphorylation
Organism: Demequina aurantiaca NBRC 106265
19 reactions and 24 genes.
The model file names no subsystems; reactions are grouped by the subsystem or pathway that their identifiers have in BiGG, VMH, KEGG or MetaCyc, so a group may be only a fragment of its pathway.

1. Cytochrome oxidase bd (ubiquinol-8: 2 protons)
   2 H+ [cytosol] + 0.5 O2 [cytosol] + Ubiquinol-8 [cytosol] -> H2O [cytosol] + Ubiquinone-8 [cytosol] + 2 H+ [extracellular space]
   Genes: WP_061965142.1 and WP_061965144.1 and WP_061965676.1 and WP_084626762.1

2. Glucose dehydrogenase (ubiquinone-8 as acceptor) (periplasm)
   Ubiquinone-8 [cytosol] + D-Glucose [periplasm] + H2O [periplasm] -> Ubiquinol-8 [cytosol] + D-Gluconate [periplasm] + H+ [periplasm]
   Genes: WP_061964312.1

3. L-Lactate dehydrogenase (ubiquinone), EC 1.1.2.3
   L-Lactate + Ubiquinone-8 -> Pyruvate + Ubiquinol-8  (cytosol)
   Genes: WP_084626691.1

4. Pyruvate oxidase
   H2O + Pyruvate + Ubiquinone-8 -> Acetate + CO2 + Ubiquinol-8  (cytosol)
   Genes: WP_061963481.1

5. NADH dehydrogenase (ubiquinone-8 )
   H+ + NADH + Ubiquinone-8 -> NAD+ + Ubiquinol-8  (cytosol)
   Genes: WP_061963823.1

6. NADH dehydrogenase (demethylmenaquinone-8 & 0 protons)
   2-Demethylmenaquinone 8 + H+ + NADH -> 2-Demethylmenaquinol 8 + NAD+  (cytosol)
   Genes: WP_061963823.1

7. NADPH Quinone Reductase (Ubiquinone-8)
   H+ + NADPH + Ubiquinone-8 -> NADP+ + Ubiquinol-8  (cytosol)
   Genes: WP_061963029.1

8. NAD transhydrogenase, EC 1.6.1.3
   NAD+ + NADPH -> NADH + NADP+  (cytosol)
   Genes: WP_061963342.1 and WP_061963343.1

9. Nitrate reductase (Ubiquinol-8)
   2 H+ [cytosol] + Nitrate [cytosol] + Ubiquinol-8 [cytosol] -> H2O [cytosol] + Nitrite [cytosol] + Ubiquinone-8 [cytosol] + 2 H+ [extracellular space]
   Genes: WP_061965259.1 and WP_061965261.1 and WP_084626771.1 and WP_084626772.1

10. Nitrite Reductase (NADH), EC 1.7.1.4
   5 H+ + 3 NADH + Nitrite -> 2 H2O + 3 NAD+ + Ammonium  (cytosol)
   Genes: WP_061963473.1 and WP_061965230.1 and WP_061965232.1

11. QRr
   H+ + NADPH + Ubiquinone -> NADP+ + Ubiquinol  (cytosol)
   Genes: WP_084626513.1

12. NAD(P) transhydrogenase, EC 1.6.1.1
   NADH [cytosol] + NADP+ [cytosol] + 2 H+ [extracellular space] -> 2 H+ [cytosol] + NAD+ [cytosol] + NADPH [cytosol]
   Genes: WP_061963342.1 and WP_061963343.1

13. NAD(P) transhydrogenase (periplasm), EC 1.6.1.1
   NADH [cytosol] + NADP+ [cytosol] + 2 H+ [periplasm] -> 2 H+ [cytosol] + NAD+ [cytosol] + NADPH [cytosol]
   Genes: WP_061963342.1 and WP_061963343.1

14. Thioredoxin reductase (NADPH), EC 1.8.1.9
   H+ + NADPH + Oxidized thioredoxin -> NADP+ + Reduced thioredoxin  (cytosol)
   Genes: WP_061964074.1 or WP_084626535.1

15. CYO1a
   2 H+ [cytosol] + 2 Ferricytochrome c [cytosol] + Ubiquinol [cytosol] -> 2 H+ [extracellular space] + 2 Ferrocytochrome c C42H53FeN8O6S2 [cytosol] + Ubiquinone [cytosol]
   Genes: WP_061965513.1 and WP_061965515.1 and WP_061965517.1

16. CYO1b
   0.5 O2 + 2 Ferrocytochrome c C42H53FeN8O6S2 -> H2O + 2 Ferricytochrome c  (cytosol)

17. L-Lactate dehydrogenase (menaquinone), EC 1.1.2.3
   L-Lactate + Menaquinone 8 -> Menaquinol 8 + Pyruvate  (cytosol)
   Genes: WP_084626691.1

18. Nitrate reductase (Menaquinol-8)
   2 H+ [cytosol] + Menaquinol 8 [cytosol] + Nitrate [cytosol] -> H2O [cytosol] + Menaquinone 8 [cytosol] + Nitrite [cytosol] + 2 H+ [extracellular space]
   Genes: WP_061965259.1 and WP_061965261.1 and WP_084626771.1 and WP_084626772.1

19. NADH dehydrogenase (menaquinone-8 & 0 protons)
   H+ + Menaquinone 8 + NADH -> Menaquinol 8 + NAD+  (cytosol)
   Genes: WP_061963823.1

Genes: WP_061965513.1, WP_061965515.1, WP_061965517.1, WP_061965142.1, WP_061965144.1, WP_061965676.1, WP_084626762.1, WP_061964312.1, WP_084626691.1, WP_061963823.1, WP_061963029.1, WP_061963342.1, WP_061963343.1, WP_061965259.1, WP_061965261.1, WP_084626771.1, WP_084626772.1, WP_061963473.1, WP_061965230.1, WP_061965232.1, WP_061963481.1, WP_084626513.1, WP_061964074.1, WP_084626535.1